LOC104812002 targets
Tarenaya hassleriana, PlantRegMap

Product: protein CUP-SHAPED COTYLEDON 3
Method: promoter scan with the factor's binding motif, no further support

Genes with the motif in their promoter (462):
LOC104798326, LOC104798405, LOC104798465, LOC104798603, LOC104798606, LOC104798648, LOC104798653, LOC104798746, LOC104798825, LOC104798906, LOC104798987, LOC104798998, LOC104799185, LOC104799221, LOC104799270, LOC104799593, LOC104799630, LOC104799668, LOC104799669, LOC104799679, LOC104799694, LOC104799741, LOC104799818, LOC104799819, LOC104799820,
LOC104799898, LOC104799953, LOC104799962, LOC104800054, LOC104800088, LOC104800127, LOC104800175, LOC104800253, LOC104800311, LOC104800331, LOC104800342, LOC104800379, LOC104800626, LOC104800646, LOC104800676, LOC104800742, LOC104800769, LOC104800784, LOC104800790, LOC104800805, LOC104800927, LOC104800933, LOC104800948, LOC104801014, LOC104801047,
LOC104801302, LOC104801371, LOC104801407, LOC104801474, LOC104801528, LOC104801532, LOC104801562, LOC104801641, LOC104801810, LOC104801830, LOC104801906, LOC104801921, LOC104801954, LOC104802040, LOC104802313, LOC104802426, LOC104802452, LOC104802493, LOC104802758, LOC104802857, LOC104802875, LOC104802941, LOC104803018, LOC104803041, LOC104803113,
LOC104803131, LOC104803150, LOC104803209, LOC104803259, LOC104803290, LOC104803306, LOC104803343, LOC104803344, LOC104803502, LOC104803618, LOC104803620, LOC104803634, LOC104803692, LOC104803707, LOC104803774, LOC104803776, LOC104803813, LOC104803832, LOC104803938, LOC104804016, LOC104804041, LOC104804374, LOC104804376, LOC104804377, LOC104804416,
LOC104804496, LOC104804550, LOC104804587, LOC104804622, LOC104804767, LOC104804842, LOC104804851, LOC104804883, LOC104805194, LOC104805351, LOC104805377, LOC104805413, LOC104805429, LOC104805450, LOC104805517, LOC104805524, LOC104805722, LOC104805761, LOC104805766, LOC104805861, LOC104805915, LOC104806011, LOC104806034, LOC104806068, LOC104806090,
LOC104806124, LOC104806206, LOC104806217, LOC104806246, LOC104806292, LOC104806319, LOC104806358, LOC104806366, LOC104806441, LOC104806446, LOC104806669, LOC104806892, LOC104806981, LOC104806992, LOC104807118, LOC104807146, LOC104807384, LOC104807576, LOC104807587, LOC104807611, LOC104807685, LOC104807708, LOC104807709, LOC104807765, LOC104807862,
LOC104807906, LOC104807924, LOC104807973, LOC104808071, LOC104808094, LOC104808161, LOC104808165, LOC104808173, LOC104808199, LOC104808218, LOC104808275, LOC104808280, LOC104808389, LOC104808390, LOC104808412, LOC104808503, LOC104808527, LOC104808544, LOC104808637, LOC104808892, LOC104809061, LOC104809088, LOC104809098, LOC104809156, LOC104809293,
LOC104809440, LOC104809480, LOC104809604, LOC104809636, LOC104809645, LOC104809678, LOC104809684, LOC104809746, LOC104809856, LOC104809857, LOC104809867, LOC104810280, LOC104810326, LOC104810507, LOC104810621, LOC104810714, LOC104810774, LOC104810797, LOC104810798, LOC104810827, LOC104810836, LOC104810839, LOC104810992, LOC104811018, LOC104811026,
LOC104811071, LOC104811093, LOC104811103, LOC104811126, LOC104811214, LOC104811241, LOC104811262, LOC104811284, LOC104811308, LOC104811309, LOC104811310, LOC104811312, LOC104811483, LOC104811504, LOC104811542, LOC104811607, LOC104811611, LOC104811614, LOC104811631, LOC104811635, LOC104811647, LOC104811695, LOC104811728, LOC104811763, LOC104811780,
LOC104811861, LOC104811884, LOC104811885, LOC104811927, LOC104811971, LOC104811975, LOC104812270, LOC104812305, LOC104812440, LOC104812458, LOC104812530, LOC104812634, LOC104812747, LOC104812826, LOC104812860, LOC104813220, LOC104813241, LOC104813249, LOC104813257, LOC104813397, LOC104813447, LOC104813453, LOC104813558, LOC104813574, LOC104813669,
LOC104813825, LOC104813844, LOC104813954, LOC104813978, LOC104814148, LOC104814150, LOC104814178, LOC104814200, LOC104814279, LOC104814447, LOC104814474, LOC104814534, LOC104814580, LOC104814606, LOC104814648, LOC104814746, LOC104814794, LOC104814844, LOC104814864, LOC104814994, LOC104815078, LOC104815163, LOC104815248, LOC104815354, LOC104815416,
LOC104815423, LOC104815532, LOC104815534, LOC104815681, LOC104815743, LOC104815747, LOC104815856, LOC104815913, LOC104815922, LOC104815924, LOC104815975, LOC104815998, LOC104816027, LOC104816328, LOC104816402, LOC104816444, LOC104816487, LOC104816502, LOC104816720, LOC104816771, LOC104816773, LOC104816842, LOC104816865, LOC104816876, LOC104817091,
LOC104817101, LOC104817121, LOC104817158, LOC104817219, LOC104817258, LOC104817288, LOC104817303, LOC104817305, LOC104817507, LOC104817512, LOC104817617, LOC104817624, LOC104817729, LOC104817844, LOC104817892, LOC104817906, LOC104817911, LOC104817948, LOC104817987, LOC104817992, LOC104818069, LOC104818129, LOC104818139, LOC104818366, LOC104818426,
LOC104818602, LOC104818907, LOC104818924, LOC104818955, LOC104819097, LOC104819119, LOC104819150, LOC104819168, LOC104819239, LOC104819241, LOC104819488, LOC104819612, LOC104819623, LOC104819744, LOC104819764, LOC104819778, LOC104819846, LOC104819854, LOC104819916, LOC104819967, LOC104819989, LOC104820046, LOC104820107, LOC104820141, LOC104820164,
LOC104820212, LOC104820298, LOC104820299, LOC104820604, LOC104820694, LOC104820701, LOC104820708, LOC104820878, LOC104820895, LOC104821068, LOC104821175, LOC104821189, LOC104821236, LOC104821257, LOC104821405, LOC104821526, LOC104821597, LOC104821665, LOC104821824, LOC104821825, LOC104821921, LOC104821954, LOC104821955, LOC104821975, LOC104822030,
LOC104822265, LOC104822275, LOC104822281, LOC104822283, LOC104822340, LOC104822343, LOC104822442, LOC104822448, LOC104822463, LOC104822480, LOC104822492, LOC104822544, LOC104822587, LOC104822589, LOC104822615, LOC104822739, LOC104822871, LOC104822947, LOC104823011, LOC104823026, LOC104823028, LOC104823131, LOC104823147, LOC104823215, LOC104823330,
LOC104823522, LOC104823850, LOC104823861, LOC104824032, LOC104824087, LOC104824205, LOC104824240, LOC104824260, LOC104824304, LOC104824317, LOC104824331, LOC104824384, LOC104824496, LOC104824704, LOC104824870, LOC104824935, LOC104824965, LOC104825041, LOC104825063, LOC104825183, LOC104825244, LOC104825274, LOC104825307, LOC104825308, LOC104825355,
LOC104825510, LOC104825520, LOC104825524, LOC104825531, LOC104825670, LOC104825672, LOC104825798, LOC104825849, LOC104825883, LOC104825907, LOC104826319, LOC104826358, LOC104826388, LOC104826528, LOC104826554, LOC104826654, LOC104826777, LOC104826941, LOC104826954, LOC104826966, LOC104827023, LOC104827025, LOC104827034, LOC104827104, LOC104827209,
LOC104827295, LOC104827318, LOC104827425, LOC104827442, LOC104827463, LOC104827468, LOC104827517, LOC104827574, LOC104827679, TRNAG-CCC, TRNAL-UAA, TRNAR-UCU
